Pathway: Phenylalanine metabolism - Serratia marcescens WW4
KEGG pathway smw00360
Organism: Serratia marcescens WW4 (Prokaryotes > Bacteria > Enterobacteria > Serratia)
Derived from the reference map by orthology, which does not show that the pathway is active here.
Class: Metabolism > Amino acid metabolism

## Phenylacetate degradation, phenylaxetate => acetyl-CoA/succinyl-CoA (module M00878, complete in this genome)
(1) Phenylacetic acid => Phenylacetyl-CoA. ATP + Phenylacetic acid + CoA <=> AMP + Diphosphate + Phenylacetyl-CoA (R02539, EC 6.2.1.30). Catalysed by phenylacetate-CoA ligase: paaK (SMWW4_v1c31040).
(2) Phenylacetyl-CoA => 2-(1,2-Epoxy-1,2-dihydrophenyl)acetyl-CoA. Phenylacetyl-CoA + Oxygen + NADPH + H+ <=> 2-(1,2-Epoxy-1,2-dihydrophenyl)acetyl-CoA + H2O + NADP+ (R09838, EC 1.14.13.149). Catalysed by ring-1,2-phenylacetyl-CoA epoxidase subunit PaaA: paaA (SMWW4_v1c30940); ring-1,2-phenylacetyl-CoA epoxidase subunit PaaB: paaB (SMWW4_v1c30950); ring-1,2-phenylacetyl-CoA epoxidase subunit PaaC: paaI (SMWW4_v1c30960); ring-1,2-phenylacetyl-CoA epoxidase subunit PaaD: paaJ2 (SMWW4_v1c30970); ring-1,2-phenylacetyl-CoA epoxidase subunit PaaE: paaK2 (SMWW4_v1c30980).
(3) 2-(1,2-Epoxy-1,2-dihydrophenyl)acetyl-CoA <=> 2-Oxepin-2(3H)-ylideneacetyl-CoA (R09837, EC 5.3.3.18). Catalysed by 2-(1,2-epoxy-1,2-dihydrophenyl)acetyl-CoA isomerase: paaG (SMWW4_v1c31000).
(4) 2-Oxepin-2(3H)-ylideneacetyl-CoA => 3-Oxo-5,6-dehydrosuberyl-CoA semialdehyde. 2-Oxepin-2(3H)-ylideneacetyl-CoA + H2O <=> 3-Oxo-5,6-dehydrosuberyl-CoA semialdehyde (R09836, EC 3.3.2.12). Catalysed by oxepin-CoA hydrolase / 3-oxo-5,6-dehydrosuberyl-CoA semialdehyde dehydrogenase: paaN (SMWW4_v1c30930).
(5) 3-Oxo-5,6-dehydrosuberyl-CoA semialdehyde => 3-Oxo-5,6-dehydrosuberyl-CoA. 3-Oxo-5,6-dehydrosuberyl-CoA semialdehyde + NADP+ + H2O <=> 3-Oxo-5,6-dehydrosuberyl-CoA + NADPH + H+ (R09820, EC 1.2.1.91). Catalysed by oxepin-CoA hydrolase / 3-oxo-5,6-dehydrosuberyl-CoA semialdehyde dehydrogenase: paaN.
(6) 3-Oxo-5,6-dehydrosuberyl-CoA => 5-Carboxy-2-pentenoyl-CoA. 3-Oxo-5,6-dehydrosuberyl-CoA + CoA <=> 5-Carboxy-2-pentenoyl-CoA + Acetyl-CoA (R09839, EC 2.3.1.223). Catalysed by 3-oxo-5,6-didehydrosuberyl-CoA/3-oxoadipyl-CoA thiolase: paaJ (SMWW4_v1c31030); 2-(1,2-epoxy-1,2-dihydrophenyl)acetyl-CoA isomerase: paaG.
(7) 5-Carboxy-2-pentenoyl-CoA => (3S)-3-Hydroxyadipyl-CoA. 5-Carboxy-2-pentenoyl-CoA + H2O <=> (3S)-3-Hydroxyadipyl-CoA (R06942, EC 4.2.1.17). Catalysed by enoyl-CoA hydratase: paaF (SMWW4_v1c30990).
(8) (3S)-3-Hydroxyadipyl-CoA => 3-Oxoadipyl-CoA. (3S)-3-Hydroxyadipyl-CoA + NAD+ <=> 3-Oxoadipyl-CoA + NADH + H+ (R06941, EC 1.1.1.157). Catalysed by 3-hydroxybutyryl-CoA dehydrogenase: SMWW4_v1c05330, SMWW4_v1c17790, paaC (SMWW4_v1c31010).
(9) 3-Oxoadipyl-CoA => Succinyl-CoA. Succinyl-CoA + Acetyl-CoA <=> CoA + 3-Oxoadipyl-CoA (R00829, EC 2.3.1.174). Catalysed by 3-oxo-5,6-didehydrosuberyl-CoA/3-oxoadipyl-CoA thiolase: paaJ.

## Further reactions
* trans-Cinnamate => cis-3-(3-Carboxyethenyl)-3,5-cyclohexadiene-1,2-diol. trans-Cinnamate + Oxygen + NADH + H+ <=> cis-3-(3-Carboxyethenyl)-3,5-cyclohexadiene-1,2-diol + NAD+ (R06783, EC 1.14.12.19). Catalysed by 3-phenylpropionate/trans-cinnamate dioxygenase ferredoxin reductase component: hcaD (SMWW4_v1c40720).
* Phenylpropanoate => cis-3-(Carboxy-ethyl)-3,5-cyclo-hexadiene-1,2-diol. Phenylpropanoate + Oxygen + NADH + H+ <=> cis-3-(Carboxy-ethyl)-3,5-cyclo-hexadiene-1,2-diol + NAD+ (R06782, EC 1.14.12.19). Catalysed by 3-phenylpropionate/trans-cinnamate dioxygenase ferredoxin reductase component: hcaD.
* Phenylacetyl-CoA => Phenylacetic acid. Phenylacetyl-CoA + H2O <=> Phenylacetic acid + CoA (R09840, EC 3.1.2.-). Catalysed by acyl-CoA thioesterase: paaD (SMWW4_v1c31020).
* Phenyllactate <=> Phenylpyruvate. Phenyllactate + NAD+ <=> Phenylpyruvate + NADH + H+ (R01370, EC 1.1.1.237). Catalysed by hydroxycarboxylate dehydrogenase B: ybiC (SMWW4_v1c20410).
* Phenylpyruvate <=> L-Phenylalanine. L-Phenylalanine + 2-Oxoglutarate <=> Phenylpyruvate + L-Glutamate (R00694, EC 2.6.1.1, 2.6.1.57, 2.6.1.9). Catalysed by aspartate aminotransferase: aspC (SMWW4_v1c17120); histidinol-phosphate aminotransferase: hisC (SMWW4_v1c15970); aromatic-amino-acid transaminase: SMWW4_v1c31080, tyrB (SMWW4_v1c44140).
* D-Phenylalanine => Phenylpyruvate. D-Phenylalanine + H2O + Quinone <=> Phenylpyruvate + Ammonia + Hydroquinone (R01374, EC 1.4.5.1). Catalysed by D-amino-acid dehydrogenase: dadA (SMWW4_v1c27560).
* Phenylacetaldehyde <=> Phenylacetic acid. Phenylacetaldehyde + NAD+ + H2O <=> Phenylacetic acid + NADH + H+ (R02536, EC 1.2.1.39). Catalysed by phenylacetaldehyde dehydrogenase: feaB (SMWW4_v1c09410).
* L-Phenylalanine => N-Acetyl-L-phenylalanine. Acetyl-CoA + L-Phenylalanine <=> CoA + N-Acetyl-L-phenylalanine (R00693, EC 2.3.1.53). Catalysed by L-phenylalanine/L-methionine N-acetyltransferase: yhhY (SMWW4_v1c46050).
* L-Phenylalanine => 2-Phenylacetamide. L-Phenylalanine + Oxygen <=> 2-Phenylacetamide + CO2 (R00698, EC 1.11.1.21). Catalysed by catalase-peroxidase: katG (SMWW4_v1c32380).
* Phenyllactate <=> Phenylpyruvate. Phenyllactate + NADP+ <=> Phenylpyruvate + NADPH + H+ (R01371, EC 1.1.1.237). Catalysed by hydroxycarboxylate dehydrogenase B: ybiC.

## Modules complete in this genome
* Phenylacetate degradation, phenylaxetate => acetyl-CoA/succinyl-CoA (M00878)
